Pathway: Vancomycin resistance - Peptoniphilus sp. ING2-D1G
KEGG pathway ped01502
Organism: Peptoniphilus sp. ING2-D1G (Prokaryotes > Bacteria > other Bacillota > Peptoniphilus)
Derived from the reference map by orthology, which does not show that the pathway is active here.
Class: Human Diseases > Drug resistance: antimicrobial

## Genes
  ddl (ING2D1G_0420): D-alanine-D-alanine ligase [K01921; EC 6.3.2.4]
  ING2D1G_0902: alanine racemase [K01775; EC 5.1.1.1]
  ING2D1G_0419: UDP-N-acetylmuramoyl-tripeptide-D-alanyl-D-alanine ligase [K01929; EC 6.3.2.10]
  mraY (ING2D1G_0576): Phospho-N-acetylmuramoyl-pentapeptide-transferase [K01000; EC 2.7.8.13]
  murG (ING2D1G_0579): UDP-N-acetylglucosamine-N-acetylmuramyl-(pentapeptide) pyrophosphoryl-undecaprenol N-acetylglucosamine transferase [K02563; EC 2.4.1.227]
